Organism: Albidovulum aquaemixtae. Proteins placed by automatic annotation (unreviewed entries).

Sub-pathway: dimethylallyl diphosphate from (2E)-4-hydroxy-3-methylbutenyl diphosphate
Step 1 of 1: 4-hydroxy-3-methylbut-2-enyl diphosphate reductase (EC 1.17.7.4). Genes: ispH (DEA8626_00094, A0A2R8B1R6)
  dimethylallyl diphosphate + 2 oxidized [2Fe-2S]-[ferredoxin] + H2O = (2E)-4-hydroxy-3-methylbut-2-enyl diphosphate + 2 reduced [2Fe-2S]-[ferredoxin] + 2 H(+) [RHEA:24825]
  isopentenyl diphosphate + 2 oxidized [2Fe-2S]-[ferredoxin] + H2O = (2E)-4-hydroxy-3-methylbut-2-enyl diphosphate + 2 reduced [2Fe-2S]-[ferredoxin] + 2 H(+) [RHEA:24488]

Sub-pathway: dimethylallyl diphosphate from isopentenyl diphosphate
Step 1 of 1: isopentenyl-diphosphate Delta-isomerase (EC 5.3.3.2). Genes: idi (DEA8626_02596, A0A2R8BJP3)
  isopentenyl diphosphate = dimethylallyl diphosphate [RHEA:23284]

Pathway: dimethylallyl diphosphate biosynthesis (isoprenoid biosynthesis) in Albidovulum aquaemixtae.
